Organism: Fuscibacter oryzae. Proteins placed by automatic annotation (unreviewed entries).

Sub-pathway: D-ribose 5-phosphate from D-ribulose 5-phosphate (non-oxidative stage)
Step 1 of 1: ribose-5-phosphate isomerase (EC 5.3.1.6). Genes: rpiA (JI744_04735, A0A8J7STD7)
  aldehydo-D-ribose 5-phosphate = D-ribulose 5-phosphate [RHEA:14657]

Sub-pathway: D-glyceraldehyde 3-phosphate and beta-D-fructose 6-phosphate from D-ribose 5-phosphate and D-xylulose 5-phosphate (non-oxidative stage)
Step 2 of 3: transaldolase (EC 2.2.1.2). Genes: fsa (JI744_10530, A0A8J7MT84)
  D-sedoheptulose 7-phosphate + D-glyceraldehyde 3-phosphate = D-erythrose 4-phosphate + beta-D-fructose 6-phosphate [RHEA:17053]

Sub-pathway: D-ribulose 5-phosphate from D-glucose 6-phosphate (oxidative stage)
Step 1 of 3: glucose-6-phosphate dehydrogenase (NADP(+)) (EC 1.1.1.49); glucose-6-phosphate dehydrogenase [NAD(P)(+)] (EC 1.1.1.363). Genes: zwf (JI744_08170, A0A8J7MPM8)
  D-glucose 6-phosphate + NADP(+) = 6-phospho-D-glucono-1,5-lactone + NADPH + H(+) [RHEA:15841]
Step 2 of 3: 6-phosphogluconolactonase (EC 3.1.1.31). Genes: pgl (JI744_08175, A0A8J7MQP8)
  6-phospho-D-glucono-1,5-lactone + H2O = 6-phospho-D-gluconate + H(+) [RHEA:12556]
Step 3 of 3: phosphogluconate dehydrogenase (NADP(+)-dependent, decarboxylating) (EC 1.1.1.44). Genes: gndA (JI744_09280, A0A8J7ST89)
  6-phospho-D-gluconate + NADP(+) = D-ribulose 5-phosphate + CO2 + NADPH [RHEA:10116]

Pathway: pentose phosphate pathway (carbohydrate degradation) in Fuscibacter oryzae.
